FMN biosynthesis in Catellatospora methionotrophica

Class: Cofactor biosynthesis. Proteins placed by automatic annotation (unreviewed entries).

Sub-pathway: FMN from riboflavin (ATP route)
Step 1 of 1: riboflavin kinase (EC 2.7.1.26); FAD synthase (EC 2.7.7.2). Genes: ribF (Cme02nite_62710, A0A8J3LFP9)
  riboflavin + ATP = FMN + ADP + H(+) [RHEA:14357]
  FMN + ATP + H(+) = FAD + diphosphate [RHEA:17237]
